Organism: Clostridium sartagoforme. Proteins placed by automatic annotation (unreviewed entries).

Sub-pathway: 5-aminolevulinate from L-glutamyl-tRNA(Glu)
Step 1 of 2: glutamyl-tRNA reductase (EC 1.2.1.70). Genes: hemA (E5347_02425, A0A4V3RLH0)
  (S)-4-amino-5-oxopentanoate + tRNA(Glu) + NADP(+) = L-glutamyl-tRNA(Glu) + NADPH + H(+) [RHEA:12344]
Step 2 of 2: glutamate-1-semialdehyde 2,1-aminomutase (EC 5.4.3.8). Genes: hemL (E5347_02450, A0A4S2DNL2)
  (S)-4-amino-5-oxopentanoate = 5-aminolevulinate [RHEA:14265]

Sub-pathway: coproporphyrinogen-III from 5-aminolevulinate
Step 1 of 4: porphobilinogen synthase (EC 4.2.1.24). Genes: hemB (E5347_02445, A0A4S2DR97)
  2 5-aminolevulinate = porphobilinogen + 2 H2O + H(+) [RHEA:24064]

Pathway: protoporphyrin-IX biosynthesis (porphyrin-containing compound metabolism) in Clostridium sartagoforme.
